ursolate biosynthesis

Organism: Thellungiella parvula
Source: TparvulaCyc enzyme list, placed on PMN pathways by enzyme name (computationally predicted pathway/genome database)

Reaction steps:
1. α-amyrin + NADPH + dioxygen + H+ => uvaol + NADP+ + H2O (EC 1.14.13; RXN-13500)
   enzyme: beta-amyrin 28-monooxygenase, encoded by TP7G06090
2. uvaol + NADPH + dioxygen + H+ => ursolic aldehyde + NADP+ + 2 H2O (EC 1.14.19; RXN-13501)
   enzyme: beta-amyrin 28-monooxygenase, encoded by TP7G06090
3. ursolic aldehyde + NADPH + dioxygen + H+ => ursolate + NADP+ + H2O (EC 1.14.13; RXN-13502)
   enzyme: beta-amyrin 28-monooxygenase, encoded by TP7G06090

Genes (1): TP7G06090

Identifier: PWY-7068
Pathway class: Triterpenoid Biosynthesis
Linked pathways: α-amyrin -> α-amyrin biosynthesis
Evidence in the reference record: computational

Summary (from the reference record of this pathway):
Ursolate is a pentacyclic triterpenoic acid that occurs naturally in many plants. As many other triterpenoids ursolate (ursolic acid) has been reported to exhibit a variety of pharmacological effects such as antibacterial and cytotoxic activity [PMID 18835348], preventing and treatment of various cancers [PMID 22427843] [PMID 22549898], anti-human immunodeficiency virus (HIV) activities [PMID 19520182] and is considered as potential anti-Alzheimer's disease therapeutic [PMID 22430119]. The cyclization of 2,3-oxidosqualene to form α-amyrin in this pathway is catalyzed by a oxidosqualene cyclase (α-amyrin synthase) (see epoxysqualene biosynthesis). A microsomal cytochrome P450-dependent oxidase (CYP716A12) catalyzes a series of oxidation reactions at C-28 of the α-amyrin backbone which results in the formation of ursolate through the intermediates uvaol and probably ursolic aldehyde. The multifunctional α-amyrin 28-oxidase (CYP716A12) was not only able to carry out the three sequential oxidation steps from α-amyrin towards ursolate but was also found to catalyze the three-step-oxidation of both lupeol to form betulinate (acting as lupeol 28-oxidase, see betulinate biosynthesis) and β-amyrin to biosynthesize oleanolate (acting as β-amyrin 28-oxidase, see oleanolate biosynthesis) [PMID 22039103]. Besides the multifunctional Medicago lupeol 28-oxidase another cytochrome P450-dependent oxidase (CYP716A15) has been identified in Vitis vinifera through coexpression analysis and shown to catalyze the same series of oxidations on C-28 of the α-amyrin core structure to form ursolate [PMID 22039103]. Such multifunctional cytochrome P450's functionalizing substrate backbones with a series of oxidative steps have also been reported in the formation of another triterpenoid, i.e. glycyrrhetinate (see glycyrrhetinate biosynthesis) where β-amyrin 11-oxidase (CYP88D6) and 11-oxo-β-amyrin 30-oxidase (CYP72A154) have been shown to carry out a sequential two (on C-11) and three-step substrate oxidation (on C-30), respectively [PMID 18779566] [PMID 22128119].
